Transport, Inner Membrane in Roseovarius albus CECT 7450
Subsystem of EMBL GEMs Roseovarius albus CECT 7450, a genome-scale metabolic model of Roseovarius albus CECT 7450. It holds 117 reactions and 67 genes.
The model file names no subsystems; reactions are grouped by the subsystem or pathway that their identifiers have in BiGG, VMH, KEGG or MetaCyc, so a group may be only a fragment of its pathway.

- 1,2-Diacyl-sn-glycerol (dihexadec-9-enoyl, n-C16:1) [periplasm] -> 1,2-Diacyl-sn-glycerol (dihexadec-9-enoyl, n-C16:1) [cytosol]. 1,2 diacylglycerol transport via flipping (periplasm to cytoplasm, n-C16:1), no gene assigned.
- 2-dodecanoyl-sn-glycerol 3-phosphate [periplasm] -> 2-dodecanoyl-sn-glycerol 3-phosphate [cytosol]. 2-Acyl-sn-glycero-3-phosphatidate (n-C12:0) transporter via facilitated diffusion (periplasm), no gene assigned.
- 2-tetradecanoyl-sn-glycerol 3-phosphate [periplasm] -> 2-tetradecanoyl-sn-glycerol 3-phosphate [cytosol]. 2-Acyl-sn-glycero-3-phosphatidate (n-C14:0) transporter via facilitated diffusion (periplasm), no gene assigned.
- 2-tetradec-7-enoyl-sn-glycerol 3-phosphate [periplasm] -> 2-tetradec-7-enoyl-sn-glycerol 3-phosphate [cytosol]. 2-Acyl-sn-glycero-3-phosphatidate (n-C14:1) transporter via facilitated diffusion (periplasm), no gene assigned.
- 2-hexadecanoyl-sn-glycerol 3-phosphate [periplasm] -> 2-hexadecanoyl-sn-glycerol 3-phosphate [cytosol]. 2-Acyl-sn-glycero-3-phosphatidate (n-C16:0) transporter via facilitated diffusion (periplasm), no gene assigned.
- 2-hexadec-9-enoyl-sn-glycerol 3-phosphate [periplasm] -> 2-hexadec-9-enoyl-sn-glycerol 3-phosphate [cytosol]. 2-Acyl-sn-glycero-3-phosphatidate (n-C16:1) transporter via facilitated diffusion (periplasm), no gene assigned.
- 2-octadecanoyl-sn-glycerol 3-phosphate [periplasm] -> 2-octadecanoyl-sn-glycerol 3-phosphate [cytosol]. 2-Acyl-sn-glycero-3-phosphatidate (n-C18:0) transporter via facilitated diffusion (periplasm), no gene assigned.
- 2-octadec-11-enoyl-sn-glycerol 3-phosphate [periplasm] -> 2-octadec-11-enoyl-sn-glycerol 3-phosphate [cytosol]. 2-Acyl-sn-glycero-3-phosphatidate (n-C18:1) transporter via facilitated diffusion (periplasm), no gene assigned.
- 2-Acyl-sn-glycero-3-phosphoethanolamine (n-C12:0) [periplasm] -> 2-Acyl-sn-glycero-3-phosphoethanolamine (n-C12:0) [cytosol]. 2-Acyl-sn-glycero-3-phosphoethanolamine (n-C12:0) transporter via facilitated diffusion (periplasm), no gene assigned.
- 2-Acyl-sn-glycero-3-phosphoethanolamine (n-C14:0) [periplasm] -> 2-Acyl-sn-glycero-3-phosphoethanolamine (n-C14:0) [cytosol]. 2-Acyl-sn-glycero-3-phosphoethanolamine (n-C14:0) transporter via facilitated diffusion (periplasm), no gene assigned.
- 2-Acyl-sn-glycero-3-phosphoethanolamine (n-C14:1) [periplasm] -> 2-Acyl-sn-glycero-3-phosphoethanolamine (n-C14:1) [cytosol]. 2-Acyl-sn-glycero-3-phosphoethanolamine (n-C14:1) transporter via facilitated diffusion (periplasm), no gene assigned.
- 2-Acyl-sn-glycero-3-phosphoethanolamine (n-C16:0) [periplasm] -> 2-Acyl-sn-glycero-3-phosphoethanolamine (n-C16:0) [cytosol]. 2-Acyl-sn-glycero-3-phosphoethanolamine (n-C16:0) transporter via facilitated diffusion (periplasm), no gene assigned.
- 2-Acyl-sn-glycero-3-phosphoethanolamine (n-C18:0) [periplasm] -> 2-Acyl-sn-glycero-3-phosphoethanolamine (n-C18:0) [cytosol]. 2-Acyl-sn-glycero-3-phosphoethanolamine (n-C18:0) transporter via facilitated diffusion (periplasm), no gene assigned.
- 2-Acyl-sn-glycero-3-phosphoethanolamine (n-C18:1) [periplasm] -> 2-Acyl-sn-glycero-3-phosphoethanolamine (n-C18:1) [cytosol]. 2-Acyl-sn-glycero-3-phosphoethanolamine (n-C18:1) transporter via facilitated diffusion (periplasm), no gene assigned.
- 2-Acyl-sn-glycero-3-phosphoglycerol (n-C18:1) [periplasm] -> 2-Acyl-sn-glycero-3-phosphoglycerol (n-C18:1) [cytosol]. 2-Acyl-sn-glycero-3-phosphoglycerol (n-C18:1) transporter via facilitated diffusion (periplasm), no gene assigned.
- H+ [periplasm] + 4-Hydroxybenzaldehyde [periplasm] -> H+ [cytosol] + 4-Hydroxybenzaldehyde [cytosol]. 4-hydroxybenzoaldehyde transport in via proton symport  (periplasm), no gene assigned.
- H+ [periplasm] + 4-Hydroxyphenylacetate [periplasm] -> H+ [cytosol] + 4-Hydroxyphenylacetate [cytosol]. 4 hydroxyphenylacetate transport in via proton symport periplasm, encoded by WP_085805625.1.
- Adenosine [periplasm] + H+ [periplasm] <-> Adenosine [cytosol] + H+ [cytosol]. Adenosine transport in via proton symport (periplasm), no gene assigned.
- ATP [cytosol] + H2O [cytosol] + D-Alanyl-D-alanine [periplasm] -> ADP [cytosol] + D-Alanyl-D-alanine [cytosol] + H+ [cytosol] + Phosphate [cytosol]. D-alanyl-D-alanine (DalaDala) transport via ABC system (periplasm), encoded by (WP_085803677.1 and WP_085803803.1 and WP_085807438.1 and WP_085807440.1 and WP_085807497.1) or (WP_085803803.1 and WP_085803806.1 and WP_085803807.1 and WP_085807440.1 and WP_085807497.1) or (WP_085803803.1 and WP_085803807.1 and WP_085807438.1 and WP_085807440.1 and WP_085807497.1).
- ATP [cytosol] + H2O [cytosol] + L-Arginine [periplasm] -> ADP [cytosol] + L-Arginine [cytosol] + H+ [cytosol] + Phosphate [cytosol]. L-arginine transport via ABC system (periplasm) (EC 3.6.3.21), encoded by (WP_085803604.1 and WP_085806927.1 and WP_085806958.1) or (WP_085803604.1 and WP_085803605.1 and WP_085803606.1 and WP_085806927.1) or (WP_085807560.1 and WP_085807561.1 and WP_085807562.1 and WP_085807563.1).
- Agmatine [cytosol] + L-Arginine [periplasm] <-> L-Arginine [cytosol] + Agmatine [periplasm]. Arginine/agmatine antiport (periplasm), encoded by WP_085806229.1.
- ATP [cytosol] + H2O [cytosol] + L-Aspartate [periplasm] -> ADP [cytosol] + L-Aspartate [cytosol] + H+ [cytosol] + Phosphate [cytosol]. L-aspartate transport via ABC system (periplasm) (EC 3.6.3.21), encoded by WP_085807560.1 and WP_085807561.1 and WP_085807562.1 and WP_085807563.1.
- H+ [periplasm] + Butanol [periplasm] <-> H+ [cytosol] + Butanol [cytosol]. Butanol transport via proton symport (periplasm), no gene assigned.
- Butyrate (n-C4:0) [periplasm] + H+ [periplasm] <-> Butyrate (n-C4:0) [cytosol] + H+ [cytosol]. Butyrate transport via proton symport, reversible (periplasm), no gene assigned.
- H+ [periplasm] + Benzaldehyde [periplasm] -> H+ [cytosol] + Benzaldehyde [cytosol]. Benzaldehyde transport in via proton symport (periplasm), no gene assigned.
- ATP [cytosol] + H2O [cytosol] + Cys-Gly [periplasm] -> ADP [cytosol] + Cys-Gly [cytosol] + H+ [cytosol] + Phosphate [cytosol]. L-Cysteinylglycine (Cys-Gly) transport via ABC system (periplasm), encoded by (WP_085803677.1 and WP_085803803.1 and WP_085807438.1 and WP_085807440.1 and WP_085807497.1) or (WP_085803803.1 and WP_085803806.1 and WP_085803807.1 and WP_085807440.1 and WP_085807497.1) or (WP_085803803.1 and WP_085803807.1 and WP_085807438.1 and WP_085807440.1 and WP_085807497.1).
- Choline [periplasm] + H+ [periplasm] -> Choline [cytosol] + H+ [cytosol]. Choline transport via proton symport (periplasm), encoded by WP_085806424.1 or WP_085807411.1.
- CO2 [periplasm] <-> CO2 [cytosol]. CO2 transporter via diffusion (periplasm), spontaneous (no gene).
- P-Cresol [cytosol] + H+ [periplasm] -> H+ [cytosol] + P-Cresol [periplasm]. P-cresol transport out via proton antiport (periplasm), no gene assigned.
- L-Carnitine [periplasm] + H+ [periplasm] <-> L-Carnitine [cytosol] + H+ [cytosol]. L-carnitine outward transport (H+ antiport), encoded by WP_085806562.1.
- ATP [cytosol] + H2O [cytosol] + Crotonobetaine [periplasm] -> ADP [cytosol] + Crotonobetaine [cytosol] + H+ [cytosol] + Phosphate [cytosol]. Crotonobetaine transport via ABC system (periplasm), no gene assigned.
- Crotonobetaine [periplasm] + H+ [periplasm] <-> Crotonobetaine [cytosol] + H+ [cytosol]. Cronobetaine outward transport (H+ antiport), encoded by WP_085806562.1.
- D-Alanine [periplasm] + H+ [periplasm] -> D-Alanine [cytosol] + H+ [cytosol]. D-alanine transport in via proton symport (periplasm), no gene assigned.
- Ethanol [periplasm] <-> Ethanol [cytosol]. Ethanol reversible transport via diffusion (periplasm), spontaneous (no gene).
- ATP [cytosol] + Enterochelin [cytosol] + H2O [cytosol] -> ADP [cytosol] + H+ [cytosol] + Phosphate [cytosol] + Enterochelin [periplasm]. Enterochelin transport2 via ABC system periplasm, encoded by WP_085805517.1.
- D-Glucuronate [periplasm] + H+ [periplasm] <-> D-Glucuronate [cytosol] + H+ [cytosol]. D-glucuronate transport via proton symport, reversible (periplasm), no gene assigned.
- ATP [cytosol] + H2O [cytosol] + L-Glutamate [periplasm] -> ADP [cytosol] + L-Glutamate [cytosol] + H+ [cytosol] + Phosphate [cytosol]. L-glutamate transport via ABC system (periplasm) (EC 3.6.3.21), encoded by WP_085807560.1 and WP_085807561.1 and WP_085807562.1 and WP_085807563.1.
- 4-Aminobutanoate [cytosol] + L-Glutamate [periplasm] <-> L-Glutamate [cytosol] + 4-Aminobutanoate [periplasm]. 4-aminobutyrate/glutamate antiport (periplasm), encoded by WP_085805855.1.
- L-Glutamate [periplasm] + Sodium [periplasm] -> L-Glutamate [cytosol] + Sodium [cytosol]. Na+/glutamate symport (periplasm), encoded by WP_085804481.1.
- ATP [cytosol] + H2O [cytosol] + Glycine betaine [periplasm] -> ADP [cytosol] + Glycine betaine [cytosol] + H+ [cytosol] + Phosphate [cytosol]. Glycine betaine transport via ABC system (periplasm), encoded by WP_085805094.1 and WP_085805095.1 and WP_085805096.1.
- Glycine betaine [periplasm] + H+ [periplasm] -> Glycine betaine [cytosol] + H+ [cytosol]. Glycine betaine transport via proton symport (periplasm), encoded by WP_085806562.1.
- Glycerol [cytosol] <-> Glycerol [periplasm]. Glycerol transport via channel (periplasm), spontaneous (no gene).
- Guanosine [periplasm] + H+ [periplasm] -> Guanosine [cytosol] + H+ [cytosol]. Guanosine transport in via proton symport (periplasm), no gene assigned.
- ATP [cytosol] + H2O [cytosol] + Reduced glutathione [periplasm] -> ADP [cytosol] + Reduced glutathione [cytosol] + H+ [cytosol] + Phosphate [cytosol]. Reduced glutathione via ABC system (periplasm), encoded by (WP_085803587.1 and WP_085803806.1 and WP_085803807.1 and WP_085807497.1) or (WP_085803587.1 and WP_085803806.1 and WP_085807302.1 and WP_085807497.1) or (WP_085803587.1 and WP_085803807.1 and WP_085806000.1 and WP_085807497.1).
- H2O [periplasm] <-> H2O [cytosol]. H2O transport via diffusion (periplasm), encoded by WP_085804295.1 (can also be spontaneous).
- ATP [cytosol] + H2O [cytosol] + L-Histidine [periplasm] -> ADP [cytosol] + H+ [cytosol] + L-Histidine [cytosol] + Phosphate [cytosol]. L-histidine transport via ABC system (periplasm) (EC 3.6.3.21), encoded by WP_085807560.1 and WP_085807561.1 and WP_085807562.1 and WP_085807563.1.
- H+ [periplasm] + L-Histidine [periplasm] <-> H+ [cytosol] + L-Histidine [cytosol]. L-histidine reversible transport via proton symport (periplasm), no gene assigned.
- Hypoxanthine [periplasm] <-> Hypoxanthine [cytosol]. Hypoxanthine transport (periplasm), no gene assigned.
- ATP [cytosol] + H2O [cytosol] + L-Isoleucine [periplasm] -> ADP [cytosol] + H+ [cytosol] + L-Isoleucine [cytosol] + Phosphate [cytosol]. L-isoleucine transport via ABC system (periplasm), encoded by WP_085807560.1 and WP_085807561.1 and WP_085807562.1 and WP_085807563.1.
- ATP [cytosol] + H2O [cytosol] + KDO(2)-lipid IV(A) [cytosol] -> ADP [cytosol] + H+ [cytosol] + Phosphate [cytosol] + KDO(2)-lipid IV(A) [periplasm]. KDO(2)-lipid IV A transport via ABC system (periplasm), encoded by WP_085803656.1.
- ATP [cytosol] + H2O [cytosol] + L-Leucine [periplasm] -> ADP [cytosol] + H+ [cytosol] + L-Leucine [cytosol] + Phosphate [cytosol]. L-leucine transport via ABC system (periplasm), encoded by WP_085807560.1 and WP_085807561.1 and WP_085807562.1 and WP_085807563.1.
- Methanol [periplasm] <-> Methanol [cytosol]. Methanol reversible transport via diffusion (periplasm), spontaneous (no gene).
- ATP [cytosol] + H2O [cytosol] + L-Methionine [periplasm] -> ADP [cytosol] + H+ [cytosol] + L-Methionine [cytosol] + Phosphate [cytosol]. L-methionine transport via ABC system (periplasm), encoded by WP_085807560.1 and WP_085807561.1 and WP_085807562.1 and WP_085807563.1.
- Potassium [cytosol] + Ammonium [periplasm] -> Ammonium [cytosol] + Potassium [periplasm]. Ammonium transport out via K+ antiport (periplasm), encoded by WP_085806706.1.
- ATP [cytosol] + H2O [cytosol] + Ornithine [periplasm] -> ADP [cytosol] + H+ [cytosol] + Ornithine [cytosol] + Phosphate [cytosol]. Ornithine transport via ABC system (periplasm) (EC 3.6.3.21), encoded by (WP_085803604.1 and WP_085806927.1 and WP_085806958.1) or (WP_085803604.1 and WP_085803605.1 and WP_085803606.1 and WP_085806927.1).
- Formate [cytosol] + Oxalate [periplasm] <-> Oxalate [cytosol] + Formate [periplasm]. Oxalate:Formate antiporter (periplasm), no gene assigned.
- ATP [cytosol] + H2O [cytosol] + 1,2-didodecanoyl-sn-glycerol 3-phosphate [cytosol] -> ADP [cytosol] + H+ [cytosol] + Phosphate [cytosol] + 1,2-didodecanoyl-sn-glycerol 3-phosphate [periplasm]. Phosphatidate transport via ABC system (n-C12:0, periplasm), encoded by WP_085803656.1.
- ATP [cytosol] + H2O [cytosol] + 1,2-ditetradecanoyl-sn-glycerol 3-phosphate [cytosol] -> ADP [cytosol] + H+ [cytosol] + Phosphate [cytosol] + 1,2-ditetradecanoyl-sn-glycerol 3-phosphate [periplasm]. Phosphatidate transport via ABC system (n-C14:0, periplasm), encoded by WP_085803656.1.
- ATP [cytosol] + H2O [cytosol] + 1,2-ditetradec-7-enoyl-sn-glycerol 3-phosphate [cytosol] -> ADP [cytosol] + H+ [cytosol] + Phosphate [cytosol] + 1,2-ditetradec-7-enoyl-sn-glycerol 3-phosphate [periplasm]. Phosphatidate transport via ABC system (n-C14:1, periplasm), encoded by WP_085803656.1.
- ATP [cytosol] + H2O [cytosol] + 1,2-dihexadecanoyl-sn-glycerol 3-phosphate [cytosol] -> ADP [cytosol] + H+ [cytosol] + Phosphate [cytosol] + 1,2-dihexadecanoyl-sn-glycerol 3-phosphate [periplasm]. Phosphatidate transport via ABC system (n-C16:0, periplasm), encoded by WP_085803656.1.
- ATP [cytosol] + H2O [cytosol] + 1,2-dihexadec-9-enoyl-sn-glycerol 3-phosphate [cytosol] -> ADP [cytosol] + H+ [cytosol] + Phosphate [cytosol] + 1,2-dihexadec-9-enoyl-sn-glycerol 3-phosphate [periplasm]. Phosphatidate transport via ABC system (n-C16:1, periplasm), encoded by WP_085803656.1.
- ATP [cytosol] + H2O [cytosol] + 1,2-dioctadecanoyl-sn-glycerol 3-phosphate [cytosol] -> ADP [cytosol] + H+ [cytosol] + Phosphate [cytosol] + 1,2-dioctadecanoyl-sn-glycerol 3-phosphate [periplasm]. Phosphatidate transport via ABC system (n-C18:0, periplasm), encoded by WP_085803656.1.
- ATP [cytosol] + H2O [cytosol] + 1,2-dioctadec-11-enoyl-sn-glycerol 3-phosphate [cytosol] -> ADP [cytosol] + H+ [cytosol] + Phosphate [cytosol] + 1,2-dioctadec-11-enoyl-sn-glycerol 3-phosphate [periplasm]. Phosphatidate transport via ABC system (n-C18:1, periplasm), encoded by WP_085803656.1.
- ATP [cytosol] + H2O [cytosol] + Phosphatidylethanolamine (didodecanoyl, n-C12:0) [cytosol] -> ADP [cytosol] + H+ [cytosol] + Phosphate [cytosol] + Phosphatidylethanolamine (didodecanoyl, n-C12:0) [periplasm]. Phosphatidylethanolamine transport via ABC system (n-C12:0, periplasm), encoded by WP_085803656.1 or WP_085806667.1.
- ATP [cytosol] + H2O [cytosol] + Phosphatidylethanolamine (ditetradecanoyl, n-C14:0) [cytosol] -> ADP [cytosol] + H+ [cytosol] + Phosphate [cytosol] + Phosphatidylethanolamine (ditetradecanoyl, n-C14:0) [periplasm]. Phosphatidylethanolamine transport via ABC system (n-C14:0, periplasm), encoded by WP_085803656.1.
- ATP [cytosol] + H2O [cytosol] + Phosphatidylethanolamine (ditetradec-7-enoyl, n-C14:1) [cytosol] -> ADP [cytosol] + H+ [cytosol] + Phosphate [cytosol] + Phosphatidylethanolamine (ditetradec-7-enoyl, n-C14:1) [periplasm]. Phosphatidylethanolamine transport via ABC system (n-C14:1, periplasm), encoded by WP_085803656.1.
- ATP [cytosol] + H2O [cytosol] + Phosphatidylethanolamine (dihexadecanoyl, n-C16:0) [cytosol] -> ADP [cytosol] + H+ [cytosol] + Phosphate [cytosol] + Phosphatidylethanolamine (dihexadecanoyl, n-C16:0) [periplasm]. Phosphatidylethanolamine transport via ABC system (n-C16:0, periplasm), encoded by WP_085803656.1 or WP_085806667.1.
- ATP [cytosol] + H2O [cytosol] + Phosphatidylethanolamine (dihexadec-9enoyl, n-C16:1) [cytosol] -> ADP [cytosol] + H+ [cytosol] + Phosphate [cytosol] + Phosphatidylethanolamine (dihexadec-9enoyl, n-C16:1) [periplasm]. Phosphatidylethanolamine transport via ABC system (n-C16:1, periplasm), encoded by WP_085803656.1 or WP_085806667.1.
- ATP [cytosol] + H2O [cytosol] + Phosphatidylethanolamine (dioctadecanoyl, n-C18:0) [cytosol] -> ADP [cytosol] + H+ [cytosol] + Phosphate [cytosol] + Phosphatidylethanolamine (dioctadecanoyl, n-C18:0) [periplasm]. Phosphatidylethanolamine transport via ABC system (n-C18:0, periplasm), encoded by WP_085803656.1 or WP_085806667.1.
- ATP [cytosol] + H2O [cytosol] + Phosphatidylethanolamine (dioctadec-11-enoyl, n-C18:1) [cytosol] -> ADP [cytosol] + H+ [cytosol] + Phosphate [cytosol] + Phosphatidylethanolamine (dioctadec-11-enoyl, n-C18:1) [periplasm]. Phosphatidylethanolamine transport via ABC system (n-C18:1, periplasm), encoded by WP_085803656.1 or WP_085806667.1.
- ATP [cytosol] + H2O [cytosol] + Phosphatidylglycerol (didodecanoyl, n-C12:0) [cytosol] -> ADP [cytosol] + H+ [cytosol] + Phosphate [cytosol] + Phosphatidylglycerol (didodecanoyl, n-C12:0) [periplasm]. Phosphatidylglycerol transport via ABC system (n-C12:0, periplasm), encoded by WP_085803656.1.
- ATP [cytosol] + H2O [cytosol] + Phosphatidylglycerol (ditetradecanoyl, n-C14:0) [cytosol] -> ADP [cytosol] + H+ [cytosol] + Phosphate [cytosol] + Phosphatidylglycerol (ditetradecanoyl, n-C14:0) [periplasm]. Phosphatidylglycerol transport via ABC system (n-C14:0, periplasm), encoded by WP_085803656.1.
- ATP [cytosol] + H2O [cytosol] + Phosphatidylglycerol (ditetradec-7-enoyl, n-C14:1) [cytosol] -> ADP [cytosol] + H+ [cytosol] + Phosphate [cytosol] + Phosphatidylglycerol (ditetradec-7-enoyl, n-C14:1) [periplasm]. Phosphatidylglycerol transport via ABC system (n-C14:1, periplasm), encoded by WP_085803656.1.
- ATP [cytosol] + H2O [cytosol] + Phosphatidylglycerol (dihexadecanoyl, n-C16:0) [cytosol] -> ADP [cytosol] + H+ [cytosol] + Phosphate [cytosol] + Phosphatidylglycerol (dihexadecanoyl, n-C16:0) [periplasm]. Phosphatidylglycerol transport via ABC system (n-C16:0, periplasm), encoded by WP_085803656.1.
- ATP [cytosol] + H2O [cytosol] + Phosphatidylglycerol (dihexadec-9-enoyl, n-C16:1) [cytosol] -> ADP [cytosol] + H+ [cytosol] + Phosphate [cytosol] + Phosphatidylglycerol (dihexadec-9-enoyl, n-C16:1) [periplasm]. Phosphatidylglycerol transport via ABC system (n-C16:1, periplasm), encoded by WP_085803656.1.
- ATP [cytosol] + H2O [cytosol] + Phosphatidylglycerol (dioctadecanoyl, n-C18:0) [cytosol] -> ADP [cytosol] + H+ [cytosol] + Phosphate [cytosol] + Phosphatidylglycerol (dioctadecanoyl, n-C18:0) [periplasm]. Phosphatidylglycerol transport via ABC system (n-C18:0, periplasm), encoded by WP_085803656.1.
- ATP [cytosol] + H2O [cytosol] + Phosphatidylglycerol (dioctadec-11-enoyl, n-C18:1) [cytosol] -> ADP [cytosol] + H+ [cytosol] + Phosphate [cytosol] + Phosphatidylglycerol (dioctadec-11-enoyl, n-C18:1) [periplasm]. Phosphatidylglycerol transport via ABC system (n-C18:1, periplasm), encoded by WP_085803656.1.
- ATP [cytosol] + H2O [cytosol] + Phosphatidylglycerophosphate (didodecanoyl, n-C12:0) [cytosol] -> ADP [cytosol] + H+ [cytosol] + Phosphate [cytosol] + Phosphatidylglycerophosphate (didodecanoyl, n-C12:0) [periplasm]. Phosphatidylglycerophosphate transport via ABC system (n-C12:0, periplasm), encoded by WP_085803656.1 or WP_085806667.1.
- ATP [cytosol] + H2O [cytosol] + Phosphatidylglycerophosphate (ditetradecanoyl, n-C14:0) [cytosol] -> ADP [cytosol] + H+ [cytosol] + Phosphate [cytosol] + Phosphatidylglycerophosphate (ditetradecanoyl, n-C14:0) [periplasm]. Phosphatidylglycerophosphate transport via ABC system (n-C14:0, periplasm), encoded by WP_085803656.1.
- ATP [cytosol] + H2O [cytosol] + Phosphatidylglycerophosphate (ditetradec-7-enoyl, n-C14:1) [cytosol] -> ADP [cytosol] + H+ [cytosol] + Phosphate [cytosol] + Phosphatidylglycerophosphate (ditetradec-7-enoyl, n-C14:1) [periplasm]. Phosphatidylglycerophosphate transport via ABC system (n-C14:1, periplasm), encoded by WP_085803656.1.
- ATP [cytosol] + H2O [cytosol] + Phosphatidylglycerophosphate (dihexadecanoyl, n-C16:0) [cytosol] -> ADP [cytosol] + H+ [cytosol] + Phosphate [cytosol] + Phosphatidylglycerophosphate (dihexadecanoyl, n-C16:0) [periplasm]. Phosphatidylglycerophosphate transport via ABC system (n-C16:0, periplasm), encoded by WP_085803656.1 or WP_085806667.1.
- ATP [cytosol] + H2O [cytosol] + Phosphatidylglycerophosphate (dihexadec-9-enoyl, n-C16:1) [cytosol] -> ADP [cytosol] + H+ [cytosol] + Phosphate [cytosol] + Phosphatidylglycerophosphate (dihexadec-9-enoyl, n-C16:1) [periplasm]. Phosphatidylglycerophosphate transport via ABC system (n-C16:1, periplasm), encoded by WP_085803656.1 or WP_085806667.1.
- ATP [cytosol] + H2O [cytosol] + Phosphatidylglycerophosphate (dioctadecanoyl, n-C18:0) [cytosol] -> ADP [cytosol] + H+ [cytosol] + Phosphate [cytosol] + Phosphatidylglycerophosphate (dioctadecanoyl, n-C18:0) [periplasm]. Phosphatidylglycerophosphate transport via ABC system (n-C18:0, periplasm), encoded by WP_085803656.1 or WP_085806667.1.
- ATP [cytosol] + H2O [cytosol] + Phosphatidylglycerophosphate (dioctadec-11-enoyl, n-C18:1) [cytosol] -> ADP [cytosol] + H+ [cytosol] + Phosphate [cytosol] + Phosphatidylglycerophosphate (dioctadec-11-enoyl, n-C18:1) [periplasm]. Phosphatidylglycerophosphate transport via ABC system (n-C18:1, periplasm), encoded by WP_085803656.1 or WP_085806667.1.
- 3 Sodium [periplasm] + Phosphate [periplasm] -> 3 Sodium [cytosol] + Phosphate [cytosol]. Phosphate transport in via three Na+ symporter (periplasm), encoded by WP_085805525.1.
- Sodium [periplasm] + Propionate (n-C3:0) [periplasm] -> Sodium [cytosol] + Propionate (n-C3:0) [cytosol]. Na+/Propionate symporter (periplasm), no gene assigned.
- ATP [cytosol] + H2O [cytosol] + L-Proline [periplasm] -> ADP [cytosol] + H+ [cytosol] + Phosphate [cytosol] + L-Proline [cytosol]. L-proline transport via ABC system (periplasm), encoded by (WP_085807450.1 and WP_085807452.1) or (WP_085805094.1 and WP_085805095.1 and WP_085805096.1) or (WP_085807560.1 and WP_085807561.1 and WP_085807562.1 and WP_085807563.1).
- H+ [periplasm] + L-Proline [periplasm] <-> H+ [cytosol] + L-Proline [cytosol]. L-proline reversible transport via proton symport (periplasm), encoded by WP_085806562.1.
- ATP [cytosol] + H2O [cytosol] + L-Prolinylglycine [periplasm] -> ADP [cytosol] + H+ [cytosol] + Phosphate [cytosol] + L-Prolinylglycine [cytosol]. L-Prolinylglycine (Pro-Gly) transport via ABC system (periplasm), encoded by (WP_085803677.1 and WP_085803803.1 and WP_085807438.1 and WP_085807440.1 and WP_085807497.1) or (WP_085803803.1 and WP_085803806.1 and WP_085803807.1 and WP_085807440.1 and WP_085807497.1) or (WP_085803803.1 and WP_085803807.1 and WP_085807438.1 and WP_085807440.1 and WP_085807497.1).
- ATP [cytosol] + H2O [cytosol] + Putrescine [periplasm] -> ADP [cytosol] + H+ [cytosol] + Phosphate [cytosol] + Putrescine [cytosol]. Putrescine transport via ABC system (periplasm) (EC 3.6.3.31), encoded by WP_085804691.1 or (WP_085804128.1 and WP_085806463.1 and WP_085806465.1 and WP_085806523.1) or (WP_085804688.1 and WP_085804689.1 and WP_085804690.1 and WP_085804691.1) or (WP_085804692.1 and WP_085804695.1 and WP_085804696.1 and WP_085806464.1) or (WP_085804694.1 and WP_085804695.1 and WP_085804696.1 and WP_085804697.1) or (WP_085804694.1 and WP_085804695.1 and WP_085804696.1 and WP_085806464.1) or (WP_085806463.1 and WP_085806465.1 and WP_085806466.1 and WP_085806523.1).
- ATP [cytosol] + H2O [cytosol] + D-Ribose [periplasm] -> ADP [cytosol] + H+ [cytosol] + Phosphate [cytosol] + D-Ribose [cytosol]. D-ribose transport via ABC system (periplasm) (EC 3.6.3.17), encoded by WP_085807780.1.
- ATP [cytosol] + H2O [cytosol] + Salmochelin-S4 [cytosol] -> ADP [cytosol] + H+ [cytosol] + Phosphate [cytosol] + Salmochelin-S4 [periplasm]. Salmochelin S4 transport via ABC system periplasm, encoded by WP_085805517.1.
- ATP [cytosol] + H2O [cytosol] + Spermidine [periplasm] -> ADP [cytosol] + H+ [cytosol] + Phosphate [cytosol] + Spermidine [cytosol]. Spermidine transport via ABC system (periplasm) (EC 3.6.3.31), encoded by (WP_085804128.1 and WP_085806463.1 and WP_085806465.1 and WP_085806523.1) or (WP_085804688.1 and WP_085804689.1 and WP_085804690.1 and WP_085804691.1) or (WP_085806463.1 and WP_085806465.1 and WP_085806466.1 and WP_085806523.1).
- 3 H+ [periplasm] + D-tartrate [periplasm] -> 3 H+ [cytosol] + D-tartrate [cytosol]. D-tartrate transport via proton symport (3 H) (periplasm), no gene assigned.
- ATP [cytosol] + H2O [cytosol] + Taurine [periplasm] -> ADP [cytosol] + H+ [cytosol] + Phosphate [cytosol] + Taurine [cytosol]. Taurine transport via ABC system (periplasm) (EC 3.6.3.36), no gene assigned.
- H+ [periplasm] + 4-Hydroxybenzoate [periplasm] <-> 4-Hydroxybenzoate [cytosol] + H+ [cytosol]. UHBZ1t LPAREN pp RPAREN, no gene assigned.
- H+ [periplasm] + Uridine [periplasm] <-> H+ [cytosol] + Uridine [cytosol]. Uridine transport in via proton symport (periplasm), no gene assigned.
- ATP [cytosol] + H2O [cytosol] + L-Valine [periplasm] -> ADP [cytosol] + H+ [cytosol] + Phosphate [cytosol] + L-Valine [cytosol]. L-valine transport via ABC system (periplasm), encoded by WP_085807560.1 and WP_085807561.1 and WP_085807562.1 and WP_085807563.1.
- H+ [periplasm] + Vanillate [periplasm] <-> H+ [cytosol] + Vanillate [cytosol]. Vanillateproton symport transport, no gene assigned.
- L-Arabinose [periplasm] + H+ [periplasm] <-> L-Arabinose [cytosol] + H+ [cytosol]. L-arabinose transport via proton symport (periplasm), no gene assigned.
- L-Arabinose [cytosol] + H+ [periplasm] -> H+ [cytosol] + L-Arabinose [periplasm]. L-arabinose transport via proton antiport (periplasm), encoded by WP_085804599.1.
- D-Carnitine [periplasm] + H+ [periplasm] <-> D-Carnitine [cytosol] + H+ [cytosol]. D-carnitine outward transport (H+ antiport), encoded by WP_085806562.1.
- D-Carnitine [cytosol] + L-Carnitine [periplasm] -> L-Carnitine [cytosol] + D-Carnitine [periplasm]. L-carnitine/D-carnitine antiporter (periplasm), no gene assigned.
- ATP [cytosol] + H2O [cytosol] + L-Cysteine [periplasm] -> ADP [cytosol] + L-Cysteine [cytosol] + H+ [cytosol] + Phosphate [cytosol]. L-cysteine uptake via ABC system (periplasm) (EC 3.6.3.21), no gene assigned.
- L-Cysteine [cytosol] -> L-Cysteine [periplasm]. L-cysteine export via facilitated transport, encoded by WP_085804662.1 or WP_085804778.1.
- H+ [periplasm] + D Arabinose [periplasm] -> H+ [cytosol] + D Arabinose [cytosol]. D-arabinose transport via proton symport (periplasm), encoded by WP_085803989.1.
- H+ [periplasm] + D Arabinose [cytosol] -> H+ [cytosol] + D Arabinose [periplasm]. D-arabinose transport via proton antiport (periplasm), encoded by WP_085804599.1 or WP_085804950.1.
- H+ [cytosol] + Indole [cytosol] -> H+ [periplasm] + Indole [periplasm]. Indole transport via proton symport, irreversible (periplasm), encoded by WP_085805164.1 or (WP_085805164.1 and WP_085805165.1) or (WP_085803753.1 and WP_085805164.1 and WP_085805165.1).
- H+ [periplasm] + Indole [periplasm] <-> H+ [cytosol] + Indole [cytosol]. Indole transport via proton symport, reversible (periplasm), no gene assigned.
- Lactose [cytosol] + H+ [periplasm] -> H+ [cytosol] + Lactose [periplasm]. Lactose transport via proton aniport (periplasm), encoded by WP_085804599.1.
- H+ [periplasm] + Lactose [periplasm] <-> H+ [cytosol] + Lactose [cytosol]. Lactose transport via proton symport (periplasm), no gene assigned.
- ATP [cytosol] + H2O [cytosol] + L-Lysine [periplasm] -> ADP [cytosol] + H+ [cytosol] + L-Lysine [cytosol] + Phosphate [cytosol]. L-lysine transport via ABC system (periplasm) (EC 3.6.3.21), encoded by (WP_085803604.1 and WP_085806927.1 and WP_085806958.1) or (WP_085803604.1 and WP_085803605.1 and WP_085803606.1 and WP_085806927.1) or (WP_085804261.1 and WP_085806633.1 and WP_085806928.1 and WP_085806958.1) or (WP_085806927.1 and WP_085806928.1 and WP_085806929.1 and WP_085806958.1).
- L-Lysine [cytosol] + H+ [periplasm] -> H+ [cytosol] + L-Lysine [periplasm]. L-lysine transport out via proton antiport (cytoplasm to periplasm), encoded by WP_085806328.1.
- H+ [periplasm] + Melibiose [periplasm] -> H+ [cytosol] + Melibiose [cytosol]. Melibiose transport in via symport (periplasm), no gene assigned.
- Melibiose [cytosol] + H+ [periplasm] -> H+ [cytosol] + Melibiose [periplasm]. Melibiose transport in via antiport (periplasm), encoded by WP_085804599.1.
- L-Threonine [cytosol] + H+ [periplasm] -> H+ [cytosol] + L-Threonine [periplasm]. L-threonine efflux transport via proton antiport (periplasm), encoded by WP_085806360.1.
- H+ [periplasm] + L-Threonine [periplasm] <-> H+ [cytosol] + L-Threonine [cytosol]. L-threonine reversible transport via proton symport (periplasm), no gene assigned.